Pathway: Steroid degradation - Alkalimarinus sediminis
KEGG pathway asem00984
Organism: Alkalimarinus sediminis (Prokaryotes > Bacteria > other Gammaproteobacteria > Alkalimarinus)
Derived from the reference map by orthology, which does not show that the pathway is active here.
Class: Metabolism > Xenobiotics biodegradation and metabolism

Reactions:
* Cholesterol => Cholest-4-en-3-one. Cholesterol + Oxygen <=> Cholest-4-en-3-one + Hydrogen peroxide (R01459, EC 1.1.3.6). Catalysed by cholesterol oxidase: NNL22_02495.
* 3-[(3aS,4S,5R,7aS)-5-Hydroxy-7a-methyl-1-oxooctahydro-1H-inden-4-yl]-3-oxopropanoyl-CoA => Acetyl-CoA + (3aS,4S,5R,7aS)-5-Hydroxy-7a-methyl-1-oxooctahydro-1H-indene-4-carboxyl-CoA. 3-[(3aS,4S,5R,7aS)-5-Hydroxy-7a-methyl-1-oxooctahydro-1H-inden-4-yl]-3-oxopropanoyl-CoA + CoA <=> (3aS,4S,5R,7aS)-5-Hydroxy-7a-methyl-1-oxooctahydro-1H-indene-4-carboxyl-CoA + Acetyl-CoA (R13479, EC 2.3.1.16). Catalysed by acetyl-CoA acyltransferase: fadA (NNL22_04875).
* 9-Carboxy-6-methyl-3,7-dioxononanoyl-CoA => Acetyl-CoA + 7-Carboxy-4-methyl-5-oxoheptanoyl-CoA. 9-Carboxy-6-methyl-3,7-dioxononanoyl-CoA + CoA <=> 7-Carboxy-4-methyl-5-oxoheptanoyl-CoA + Acetyl-CoA (R13483, EC 2.3.1.16). Catalysed by acetyl-CoA acyltransferase: fadA.
* (25R)-3-Oxocholest-4-en-26-oyl-CoA <=> (25S)-3-Oxocholest-4-en-26-oyl-CoA (R13462, EC 5.1.99.4). Catalysed by alpha-methylacyl-CoA racemase: NNL22_03555.
* 3,24-Dioxocholest-4-en-26-oyl-CoA => Propanoyl-CoA + 3-Oxochol-4-en-24-oyl-CoA. 3,24-Dioxocholest-4-en-26-oyl-CoA + CoA <=> 3-Oxochol-4-en-24-oyl-CoA + Propanoyl-CoA (R13467, EC 2.3.1.16). Catalysed by acetyl-CoA acyltransferase: fadA.
* 3,22-Dioxochol-4-en-24-oyl-CoA => Acetyl-CoA + 3-Oxopregnene-20-carboxyl-CoA. 3,22-Dioxochol-4-en-24-oyl-CoA + CoA <=> 3-Oxopregnene-20-carboxyl-CoA + Acetyl-CoA (R13471, EC 2.3.1.16). Catalysed by acetyl-CoA acyltransferase: fadA.
